Fatty acid biosynthesis in Mariniphaga sediminis

Class: Lipid metabolism. Proteins placed by automatic annotation (unreviewed entries).

Member: beta-ketoacyl-[acyl-carrier-protein] synthase III (EC 2.3.1.180). Genes: fabH (D1164_22290, A0A399CTQ5)
  malonyl-[ACP] + acetyl-CoA + H(+) = 3-oxobutanoyl-[ACP] + CO2 + CoA [RHEA:12080]
Member: 3-oxoacyl-[acyl-carrier-protein] reductase (EC 1.1.1.100). Genes: fabG (D1164_22730, A0A399CSG4)
  a (3R)-hydroxyacyl-[ACP] + NADP(+) = a 3-oxoacyl-[ACP] + NADPH + H(+) [RHEA:17397]
Member: beta-ketoacyl-[acyl-carrier-protein] synthase I (EC 2.3.1.41); beta-ketoacyl-[acyl-carrier-protein] synthase II (EC 2.3.1.179). Genes: fabF (D1164_22235, A0A399CTP2), fabF (D1164_05285, A0A399D2Z6)
  a fatty acyl-[ACP] + malonyl-[ACP] + H(+) = a 3-oxoacyl-[ACP] + holo-[ACP] + CO2 [RHEA:22836]
  (9Z)-hexadecenoyl-[ACP] + malonyl-[ACP] + H(+) = 3-oxo-(11Z)-octadecenoyl-[ACP] + holo-[ACP] + CO2 [RHEA:55040]
Other members. Genes: acpP (D1164_22240, A0A399CV62), acpP (D1164_06800, A0A399D446)
